A KEGG organism pathway
Organism: Staphylococcus muscae (Prokaryotes > Bacteria > Bacilli > Staphylococcus)
Derived from the reference map by orthology, which does not show that the pathway is active here.
Only part of this genome's gene assignments is listed here.

## Interactions and regulation (reference wiring, genes placed by orthology)
Key: -> activation, -| inhibition, => induced expression, =| repressed expression, --- binding, -+- dissociation, ..> indirect effect, -/- lost interaction, ... state change.
ptsP -> C7J88_00285 [ptsH] (phosphorylation)
C7J88_00285 [ptsH] -> C7J88_02810 [crr]; C7J88_06565 [nagE]; the complex of C7J88_08330 [malX] + C7J88_02810 [crr]; C7J88_06060 [scrA]; the complex of C7J88_07690 [treB] + C7J88_02810 [crr]; the complex of C7J88_07045 [ulaA] + C7J88_07055 [ulaC] + C7J88_07050 [ulaB]; C7J88_03015 [ptsG] (phosphorylation)
C7J88_02810 [crr] is linked to D-Glucose 6-phosphate (relation type not given)
C7J88_03015 [ptsG] is linked to D-Glucose 6-phosphate (relation type not given)
C7J88_06565 [nagE] is linked to N-Acetyl-D-glucosamine 6-phosphate (relation type not given)
The complex of C7J88_08330 [malX] + C7J88_02810 [crr] is linked to Maltose 6'-phosphate/D-Glucose 6-phosphate (relation type not given)
C7J88_06060 [scrA] is linked to Sucrose 6-phosphate (relation type not given)
C7J88_02810 [crr] is linked to Arbutin 6-phosphate/Salicin 6-phosphate/6-Phospho-beta-D-glucosyl-(1,4)-D-glucose (relation type not given)
C7J88_02810 [crr] is linked to N-Acetylmuramic acid 6-phosphate (relation type not given)
The complex of C7J88_07690 [treB] + C7J88_02810 [crr] is linked to alpha,alpha'-Trehalose 6-phosphate (relation type not given)
The complex of C7J88_07045 [ulaA] + C7J88_07055 [ulaC] + C7J88_07050 [ulaB] is linked to L-Ascorbate 6-phosphate (relation type not given)
C7J88_00285 [ptsH] -> C7J88_08925 [fruA] (phosphorylation)
D-Glucose is linked to C7J88_02810 [crr] (relation type not given)
pfkB is linked to beta-D-Fructose 1,6-bisphosphate (relation type not given)
N-Acetyl-D-glucosamine is linked to C7J88_06565 [nagE] (relation type not given)
Maltose/D-Glucose is linked to the complex of C7J88_08330 [malX] + C7J88_02810 [crr] (relation type not given)
D-Glucose/D-Glucoside is linked to C7J88_03015 [ptsG] (relation type not given)
Sucrose is linked to C7J88_06060 [scrA] (relation type not given)
Arbutin/Salicin/Cellobiose is linked to C7J88_02810 [crr] (relation type not given)
alpha,alpha-Trehalose is linked to the complex of C7J88_07690 [treB] + C7J88_02810 [crr] (relation type not given)
N-Acetylmuramate is linked to C7J88_02810 [crr] (relation type not given)
Ascorbate is linked to the complex of C7J88_07045 [ulaA] + C7J88_07055 [ulaC] + C7J88_07050 [ulaB] (relation type not given)

## Genes
pfkB (C7J88_08920): 1-phosphofructokinase [K00882; EC 2.7.1.56]
C7J88_08925: PTS fructose transporter subunit IIC [K02770; EC 2.7.1.202]
C7J88_02810: PTS glucose transporter subunit IIA [K02777; EC 2.7.1.-]
C7J88_00285: phosphocarrier protein HPr [K02784]
C7J88_08330: PTS glucose transporter subunit IIB [K02791; EC 2.7.1.199, 2.7.1.208]
C7J88_06565: PTS glucose transporter subunit IIBC [K02804; EC 2.7.1.193]
C7J88_06060: PTS maltose transporter subunit IIBC [K02810; EC 2.7.1.211]
C7J88_07690: PTS trehalose transporter subunit IIBC [K02819; EC 2.7.1.201]
C7J88_07055: PTS ascorbate transporter subunit IIA [K02821; EC 2.7.1.194]
C7J88_07050: PTS lactose transporter subunit IIB [K02822; EC 2.7.1.194]
C7J88_07045: PTS ascorbate transporter subunit IIC [K03475]
ptsP (C7J88_00290): phosphoenolpyruvate--protein phosphotransferase [K08483; EC 2.7.3.9]
C7J88_03015: PTS glucose transporter subunit IICBA [K20118; EC 2.7.1.199]

The pathway described above: Phosphotransferase system (PTS) - Staphylococcus muscae
KEGG pathway smus02060
Class: Environmental Information Processing > Membrane transport
